EMBL GEMs Rhodopseudomonas palustris JSC 3b: Pyruvate metabolism
Organism: Rhodopseudomonas palustris JSC 3b
6 reactions and 7 genes.
The model file names no subsystems; reactions are grouped by the subsystem or pathway that their identifiers have in BiGG, VMH, KEGG or MetaCyc, so a group may be only a fragment of its pathway.

1. Acetyl-CoA synthetase (ACS), EC 6.2.1.1
   Acetate + ATP + CoA -> Acetyl-CoA + AMP + Diphosphate  (cytosol)
   Genes: WP_027278364.1 or WP_027279144.1

2. Succinyl-CoA:acetate CoA transferase (SUCOAACTr), EC 2.8.3.18
   Acetate + Succinyl-CoA <-> Acetyl-CoA + Succinate  (cytosol)
   Genes: WP_027278522.1

3. Lactate racemase (LacR), EC 5.1.2.1
   L-Lactate <-> D-Lactate  (cytosol)

4. D-Lactaldehyde NAD+ oxidoreductase (glutathione-formylating) (LALDO)
   Reduced glutathione + D-Lactaldehyde + NAD+ <-> H+ + (R)-S-Lactoylglutathione + NADH  (cytosol)
   Genes: WP_027278386.1

5. Alcohol dehydrogenase  reverse rxn  acetaldehyde   ethanol (ALCD2ir), EC 1.1.1.71
   Acetaldehyde + H+ + NADH -> Ethanol + NAD+  (cytosol)
   Genes: WP_027276880.1 or WP_027278204.1 or WP_037268467.1

6. Alcohol dehydrogenase (ethanol) (ALCD2x), EC 1.1.1.71
   Ethanol + NAD+ <-> Acetaldehyde + H+ + NADH  (cytosol)
   Genes: WP_027276880.1 or WP_027278204.1 or WP_037268467.1